One carbon pool by folate - Vreelandella venusta MA-ZP17-13
KEGG pathway hvn00670
Organism: Vreelandella venusta MA-ZP17-13 (Prokaryotes > Bacteria > other Gammaproteobacteria > Vreelandella)
Derived from the reference map by orthology, which does not show that the pathway is active here.
Class: Metabolism > Metabolism of cofactors and vitamins

## Betaine biosynthesis, choline => betaine (module M00555, complete in this genome)
Step 1: Choline => Betaine aldehyde. Choline + Acceptor <=> Betaine aldehyde + Reduced acceptor (R01025, EC 1.1.99.1). Catalysed by choline dehydrogenase: betA (EI420_11005).
Step 2: Betaine aldehyde => Betaine. Betaine aldehyde + NAD+ + H2O <=> Betaine + NADH + 2 H+ (R02565, EC 1.2.1.8). Catalysed by betaine-aldehyde dehydrogenase: EI420_11000, EI420_17340. Alternatively: Betaine aldehyde + NADP+ + H2O <=> Betaine + NADPH + 2 H+ (R02566, EC 1.2.1.8). Catalysed by betaine-aldehyde dehydrogenase: EI420_11000, EI420_17340.

## C1-unit interconversion, prokaryotes (module M00140, partly present)
Step 1: Tetrahydrofolate <=> 5,10-Methylenetetrahydrofolate. 5,10-Methylenetetrahydrofolate + Glycine + H2O <=> Tetrahydrofolate + L-Serine (R00945, EC 2.1.2.1). Catalysed by glycine hydroxymethyltransferase: EI420_02045, EI420_13960.
Step 2: 5,10-Methylenetetrahydrofolate <=> 5,10-Methenyltetrahydrofolate. 5,10-Methylenetetrahydrofolate + NADP+ <=> 5,10-Methenyltetrahydrofolate + NADPH (R01220, EC 1.5.1.5). Catalysed by methylenetetrahydrofolate dehydrogenase (NADP+) / methenyltetrahydrofolate cyclohydrolase: folD (EI420_09910).
Step 3: 5,10-Methenyltetrahydrofolate <=> 10-Formyltetrahydrofolate. 5,10-Methenyltetrahydrofolate + H2O <=> 10-Formyltetrahydrofolate + H+ (R01655, EC 3.5.4.9). Catalysed by methylenetetrahydrofolate dehydrogenase (NADP+) / methenyltetrahydrofolate cyclohydrolase: folD.
Step 4: 10-Formyltetrahydrofolate <=> Tetrahydrofolate. Reaction R00943. No gene is listed for this step.

## Further reactions
  L-Methionine => S-Adenosyl-L-methionine. Orthophosphate + Diphosphate + S-Adenosyl-L-methionine <=> ATP + L-Methionine + H2O (R00177, EC 2.5.1.6). Catalysed by S-adenosylmethionine synthetase: EI420_00265.
  5-Methyltetrahydrofolate <=> Tetrahydrofolate. 5-Methyltetrahydrofolate + L-Homocysteine <=> Tetrahydrofolate + L-Methionine (R00946, EC 2.1.1.13). Catalysed by 5-methyltetrahydrofolate--homocysteine methyltransferase: EI420_09610.
  Tetrahydrofolate <=> 5,10-Methylenetetrahydrofolate. [Protein]-S8-aminomethyldihydrolipoyllysine + Tetrahydrofolate <=> Dihydrolipoylprotein + 5,10-Methylenetetrahydrofolate + Ammonia (R04125, EC 2.1.2.10). Catalysed by glycine cleavage system T protein (aminomethyltransferase): gcvT (EI420_09985).
  5,10-Methylenetetrahydrofolate <=> Dihydrofolate. dUMP + 5,10-Methylenetetrahydrofolate <=> Dihydrofolate + dTMP (R02101, EC 2.1.1.45). Catalysed by thymidylate synthase: EI420_13610.
  Dihydrofolate <=> Tetrahydrofolate. Tetrahydrofolate + NAD+ <=> Dihydrofolate + NADH + H+ (R00936, EC 1.5.1.3). Catalysed by dihydrofolate reductase: EI420_13605.
  Dihydrofolate <=> Tetrahydrofolate. Tetrahydrofolate + NADP+ <=> Dihydrofolate + NADPH + H+ (R00939, EC 1.5.1.3). Catalysed by dihydrofolate reductase: EI420_13605.
  5,10-Methylenetetrahydrofolate => 5-Methyltetrahydrofolate. 5-Methyltetrahydrofolate + NAD+ <=> 5,10-Methylenetetrahydrofolate + NADH + H+ (R07168, EC 1.5.1.54). Catalysed by methylenetetrahydrofolate reductase (NADH): metF (EI420_00285).
  5,10-Methenyltetrahydrofolate => Folinic acid. Folinic acid <=> 5,10-Methenyltetrahydrofolate + H2O (R02300, EC 2.1.2.10). Catalysed by glycine cleavage system T protein (aminomethyltransferase): gcvT.
  Folinic acid => 5,10-Methenyltetrahydrofolate. ATP + Folinic acid + H+ <=> ADP + Orthophosphate + 5,10-Methenyltetrahydrofolate (R02301, EC 6.3.3.2). Catalysed by 5-formyltetrahydrofolate cyclo-ligase: EI420_00100.
  5,10-Methenyltetrahydrofolate => Tetrahydrofolate. 5'-Phosphoribosylglycinamide + 5,10-Methenyltetrahydrofolate + H2O <=> 5'-Phosphoribosyl-N-formylglycinamide + Tetrahydrofolate (R04326, EC 2.1.2.2). Catalysed by phosphoribosylglycinamide formyltransferase 1: EI420_08490.
  10-Formyltetrahydrofolate => Tetrahydrofolate. 10-Formyltetrahydrofolate + H2O <=> Formate + Tetrahydrofolate (R00944, EC 3.5.1.10). Catalysed by formyltetrahydrofolate deformylase: purU (EI420_02070), purU (EI420_08615).
  10-Formyltetrahydrofolate <=> Tetrahydrofolate. 10-Formyltetrahydrofolate + 5'-Phosphoribosylglycinamide <=> Tetrahydrofolate + 5'-Phosphoribosyl-N-formylglycinamide (R04325, EC 2.1.2.2). Catalysed by phosphoribosylglycinamide formyltransferase 1: EI420_08490.
  10-Formyltetrahydrofolate <=> Tetrahydrofolate. 10-Formyltetrahydrofolate + 1-(5'-Phosphoribosyl)-5-amino-4-imidazolecarboxamide <=> Tetrahydrofolate + 1-(5'-Phosphoribosyl)-5-formamido-4-imidazolecarboxamide (R04560, EC 2.1.2.3). Catalysed by phosphoribosylaminoimidazolecarboxamide formyltransferase / IMP cyclohydrolase: purH (EI420_10300).
  Folate => Tetrahydrofolate. Tetrahydrofolate + 2 NAD+ <=> Folate + 2 NADH + 2 H+ (R00937, EC 1.5.1.3). Catalysed by dihydrofolate reductase: EI420_13605.
  Folate => Tetrahydrofolate. Tetrahydrofolate + 2 NADP+ <=> Folate + 2 NADPH + 2 H+ (R00940, EC 1.5.1.3). Catalysed by dihydrofolate reductase: EI420_13605.
  Folate <=> Dihydrofolate. Dihydrofolate + NAD+ <=> Folate + NADH + H+ (R02235, EC 1.5.1.3). Catalysed by dihydrofolate reductase: EI420_13605.
  Folate <=> Dihydrofolate. Dihydrofolate + NADP+ <=> Folate + NADPH + H+ (R02236, EC 1.5.1.3). Catalysed by dihydrofolate reductase: EI420_13605.

## Other genes on the map
  gcvP (EI420_10000): glycine dehydrogenase (aminomethyl-transferring) [K00281; EC 1.4.4.2]
  lpdA (EI420_05515): dihydrolipoyl dehydrogenase [K00382; EC 1.8.1.4]
  gcvH (EI420_09995): glycine cleavage system protein GcvH [K02437]

## Modules complete in this genome
  Betaine biosynthesis, choline => betaine (M00555)
  Glycine cleavage system (M00621)
